Pathway: Nucleocytoplasmic transport - Natrialbaceae archaeon AArc-T1-2
KEGG pathway nara03013
Organism: Natrialbaceae archaeon AArc-T1-2 (Prokaryotes > Archaea > Methanobacteriota > Natrarchaeobaculum)
Genes are placed on KEGG's reference pathway by orthology. The organism may not use every step.
Class: Genetic Information Processing > Translation

Genes:
- QQ977_01395: GTP-binding protein [K03231]
- tuf (QQ977_07755): translation elongation factor EF-1 subunit alpha [K03231]
- QQ977_08340: 60S ribosomal export protein NMD3 [K07562]
